Organism: Geomonas paludis RG22, genome GCF_023221575.1 (Thermodesulfobacteriota); 6 of 7 orthologous groups of one pathway present.

- PncA, Ureidoacrylate amidohydrolase (COG1335; EC 3.5.1.110): M1B72_RS12065 (WP_183346997.1, 210 aa), M1B72_RS14110 (WP_183350641.1, 208 aa), M1B72_RS14210 (WP_183348592.1, 187 aa), M1B72_RS14625 (WP_183348753.1, 217 aa)
- RidA, Enamine deaminase RidA (COG0251; EC 3.5.99.10): M1B72_RS16230 (WP_183347759.1, 126 aa)
- NfnB, Malonic semialdehyde reductase (COG0778; EC 1.1.1.298): M1B72_RS06785 (WP_248647028.1, 177 aa), M1B72_RS09810 (WP_183346352.1, 173 aa), M1B72_RS20380 (WP_183344871.1, 274 aa)
- YdfG, 3-hydroxy acid dehydrogenase (COG4221; 1.1.1.298;EC 1.1.1.381): M1B72_RS10375 (WP_183346250.1, 251 aa), M1B72_RS20240 (WP_183344926.1, 278 aa)
- RutF, NADH-flavin reductase (COG1853; EC 1.5.1.42): M1B72_RS11605 (WP_183349901.1, 190 aa)
- UraA, Xanthine/uracil permease (COG2233): M1B72_RS19420 (WP_248646759.1, 426 aa)
Not found in this genome: SsuD (COG2141)

Pathway or system: Pyrimidine degradation.
